Protein biosynthesis > translation initiation > Pre-Initiation Complex (PIC) module > eIF3 mRNA-to-PIC binding complex > component eIF3l
Daucus carota, MapMan bin assignment (PLAZA 5.0)

Identifier: 17.4.1.3.12
Parent bin: Protein biosynthesis > translation initiation > Pre-Initiation Complex (PIC) module > eIF3 mRNA-to-PIC binding complex

Genes assigned to this bin (1):
- DCAR_007707
